Organism: Dothistroma septosporum NZE10. Proteins placed by automatic annotation (unreviewed entries).

Sub-pathway: chorismate from D-erythrose 4-phosphate and phosphoenolpyruvate
Step 1 of 7: 3-deoxy-7-phosphoheptulonate synthase (EC 2.5.1.54). Genes: DOTSEDRAFT_144613 (N1Q569)
  D-erythrose 4-phosphate + phosphoenolpyruvate + H2O = 7-phospho-2-dehydro-3-deoxy-D-arabino-heptonate + phosphate [RHEA:14717]
Step 6 of 7: 3-phosphoshikimate 1-carboxyvinyltransferase (EC 2.5.1.19); 3-dehydroquinate synthase (EC 4.2.3.4); 3-dehydroquinate dehydratase (EC 4.2.1.10); shikimate dehydrogenase (NADP(+)) (EC 1.1.1.25); shikimate kinase (EC 2.7.1.71). Genes: DOTSEDRAFT_70392 (N1PVJ0)
  3-phosphoshikimate + phosphoenolpyruvate = 5-O-(1-carboxyvinyl)-3-phosphoshikimate + phosphate [RHEA:21256]
  7-phospho-2-dehydro-3-deoxy-D-arabino-heptonate = 3-dehydroquinate + phosphate [RHEA:21968]
  3-dehydroquinate = 3-dehydroshikimate + H2O [RHEA:21096]
  shikimate + NADP(+) = 3-dehydroshikimate + NADPH + H(+) [RHEA:17737]
  shikimate + ATP = 3-phosphoshikimate + ADP + H(+) [RHEA:13121]
Step 7 of 7: chorismate synthase (EC 4.2.3.5). Genes: DOTSEDRAFT_75948 (N1PDT7)
  5-O-(1-carboxyvinyl)-3-phosphoshikimate = chorismate + phosphate [RHEA:21020]

Pathway: chorismate biosynthesis (metabolic intermediate biosynthesis) in Dothistroma septosporum NZE10.
